EMBL GEMs Streptomyces olivochromogenes DSM 40451: Fatty Acid Metabolism
Organism: Streptomyces olivochromogenes DSM 40451
13 reactions and 10 genes.
The model file names no subsystems; reactions are grouped by the subsystem or pathway that their identifiers have in BiGG, VMH, KEGG or MetaCyc, so a group may be only a fragment of its pathway.

1. Palmitoyl CoA desaturase  n C160CoA   n C161CoA, EC 1.14.19.1
   H+ + NADPH + O2 + Palmitoyl-CoA (n-C16:0CoA) → 2 H2O + Hexadecenoyl-CoA (n-C16:1CoA) + NADP+  (cytosol)
   Genes: WP_067361948.1 or WP_067385048.1

2. Stearoyl CoA desaturase  n C180CoA   n C181CoA, EC 1.14.19.1
   H+ + NADPH + O2 + Stearoyl-CoA (n-C18:0CoA) → 2 H2O + NADP+ + Octadecenoyl-CoA (n-C18:1CoA)  (cytosol)
   Genes: WP_067361399.1 or WP_067361948.1

3. FAO10
   ATP + 9 CoA + 7 FAD + 8 H2O + 8 NAD+ + Octadecenoate (n-C18:1) → 9 Acetyl-CoA + AMP + 7 FADH2 + 8 H+ + 8 NADH + Diphosphate  (cytosol)
   Genes: WP_067361363.1 and WP_067361371.1 and WP_067369103.1 and WP_079064913.1

4. FAO11
   ATP + 8 CoA + 6 FAD + 7 H2O + Hexadecenoate (n-C16:1) + 7 NAD+ → 8 Acetyl-CoA + AMP + 6 FADH2 + 7 H+ + 7 NADH + Diphosphate  (cytosol)
   Genes: WP_067361363.1 and WP_067361371.1 and WP_067369103.1 and WP_079064913.1

5. Fatty acid synthase  n C140, EC 2.3.1.85
   Dodecanoate (n-C12:0) + 3 H+ + Malonyl-CoA + 2 NADPH → CO2 + CoA + H2O + 2 NADP+ + Tetradecanoate (n-C14:0)  (cytosol)
   Genes: WP_067369473.1

6. Fatty acid oxidation (tetradecanoate)
   ATP + 7 CoA + 6 FAD + 6 H2O + 6 NAD+ + Tetradecanoate (n-C14:0) → 7 Acetyl-CoA + AMP + 6 FADH2 + 6 H+ + 6 NADH + Diphosphate  (cytosol)
   Genes: WP_067361363.1 and WP_067361371.1 and WP_067369103.1 and WP_079064913.1

7. Malonyl-CoA Decarboxylase cytoplasmic, EC 4.1.1.9
   H+ + Malonyl-CoA → Acetyl-CoA + CO2  (cytosol)
   Genes: WP_067375226.1

8. PLCD
   H2O + Phosphatidyl 1D myo inositol → 1,2-Diacyl-sn-glycerol (dihexadecanoyl, n-C16:0) + H+ + 1D-myo-Inositol 1-phosphate  (cytosol)
   Genes: WP_067378492.1

9. PLIPA1E160, EC 3.1.1.32
   H2O + Phosphatidylethanolamine (dihexadecanoyl, n-C16:0) → 2-Acyl-sn-glycero-3-phosphoethanolamine (n-C16:0) + H+ + Hexadecanoate (n-C16:0)  (cytosol)

10. Fatty acid oxidation (n-C16:0)
   ATP + 8 CoA + 7 FAD + 7 H2O + Hexadecanoate (n-C16:0) + 7 NAD+ → 8 Acetyl-CoA + AMP + 7 FADH2 + 7 H+ + 7 NADH + Diphosphate  (cytosol)
   Genes: WP_067361363.1 and WP_067361371.1 and WP_067369103.1 and WP_079064913.1

11. PLIPA1E180, EC 3.1.1.32
   H2O + Phosphatidylethanolamine (dioctadecanoyl, n-C18:0) → 2-Acyl-sn-glycero-3-phosphoethanolamine (n-C18:0) + H+ + Octadecanoate (n-C18:0)  (cytosol)

12. Fatty acid oxidation (octadecanoate)
   ATP + 9 CoA + 8 FAD + 8 H2O + 8 NAD+ + Octadecanoate (n-C18:0) → 9 Acetyl-CoA + AMP + 8 FADH2 + 8 H+ + 8 NADH + Diphosphate  (cytosol)
   Genes: WP_067361363.1 and WP_067361371.1 and WP_067369103.1 and WP_079064913.1

13. FAS200
   3 H+ + Malonyl-CoA + 2 NADPH + Octadecanoate (n-C18:0) → CO2 + CoA + H2O + 2 NADP+ + Arachidic acid  (cytosol)

Genes: WP_067361948.1, WP_067385048.1, WP_067361399.1, WP_067361363.1, WP_067361371.1, WP_067369103.1, WP_079064913.1, WP_067369473.1, WP_067375226.1, WP_067378492.1